MapMan bin: RNA biosynthesis > transcriptional regulation > Homeobox  transcription factor superfamily > transcription factor (BEL)
Species: Olea europaea
Database: MapMan bin assignment (PLAZA 5.0)
Identifier: 15.5.3.5
Parent bin: RNA biosynthesis > transcriptional regulation > Homeobox  transcription factor superfamily

Genes assigned to this bin (24):
- Oeu030602.1
- Oeu043837.2
- Oeu060225.1
- Oeu018328.1
- Oeu030417.1
- Oeu049258.1
- Oeu009595.1
- Oeu003743.1
- Oeu028647.1
- Oeu003742.1
- Oeu031428.1
- Oeu018649.1
- Oeu030601.1
- Oeu035649.1
- Oeu036106.1
- Oeu047117.2
- Oeu028646.1
- Oeu001292.1
- Oeu039156.1
- Oeu030416.3
- Oeu009042.1
- Oeu014005.1
- Oeu059563.1
- Oeu053781.1
